Organism: Mycolicibacterium chubuense NBB4. Proteins placed by automatic annotation (unreviewed entries).

Sub-pathway: 4-amino-2-methyl-5-diphosphomethylpyrimidine from 5-amino-1-(5-phospho-D-ribosyl)imidazole
Step 2 of 3: hydroxymethylpyrimidine kinase (EC 2.7.1.49); phosphooxymethylpyrimidine kinase (EC 2.7.4.7). Genes: Mycch_0501 (I4BDG4), Mycch_2945 (I4BK96)
  4-amino-5-hydroxymethyl-2-methylpyrimidine + ATP = 4-amino-2-methyl-5-(phosphooxymethyl)pyrimidine + ADP + H(+) [RHEA:23096]
  4-amino-2-methyl-5-(phosphooxymethyl)pyrimidine + ATP = 4-amino-2-methyl-5-(diphosphooxymethyl)pyrimidine + ADP [RHEA:19893]

Sub-pathway: thiamine phosphate from 4-amino-2-methyl-5-diphosphomethylpyrimidine and 4-methyl-5-(2-phosphoethyl)-thiazole
Step 1 of 1: thiamine phosphate synthase (EC 2.5.1.3). Genes: thiE (Mycch_0479, I4BDE2)
  2-[(2R,5Z)-2-carboxy-4-methylthiazol-5(2H)-ylidene]ethyl phosphate + 4-amino-2-methyl-5-(diphosphooxymethyl)pyrimidine + 2 H(+) = thiamine phosphate + CO2 + diphosphate [RHEA:47844]
  4-methyl-5-(2-phosphooxyethyl)-thiazole + 4-amino-2-methyl-5-(diphosphooxymethyl)pyrimidine + H(+) = thiamine phosphate + diphosphate [RHEA:22328]
  2-(2-carboxy-4-methylthiazol-5-yl)ethyl phosphate + 4-amino-2-methyl-5-(diphosphooxymethyl)pyrimidine + 2 H(+) = thiamine phosphate + CO2 + diphosphate [RHEA:47848]

Sub-pathway: thiamine diphosphate from thiamine phosphate
Step 1 of 1: thiamine-phosphate kinase (EC 2.7.4.16). Genes: thiL (Mycch_1864, I4BH94)
  thiamine phosphate + ATP = thiamine diphosphate + ADP [RHEA:15913]

Not placed at a step:
Member: glycine oxidase (EC 1.4.3.19). Genes: Mycch_0480 (I4BDE3)
  glycine + O2 + H2O = glyoxylate + H2O2 + NH4(+) [RHEA:11532]
Member: phosphomethylpyrimidine synthase (EC 4.1.99.17). Genes: thiC (Mycch_0502, I4BDG5), thiC (Mycch_5599, I4BSJ7)
  5-amino-1-(5-phospho-beta-D-ribosyl)imidazole + S-adenosyl-L-methionine = 4-amino-2-methyl-5-(phosphooxymethyl)pyrimidine + CO + 5'-deoxyadenosine + formate + L-methionine + 3 H(+) [RHEA:24840]
Member: thiazole synthase (EC 2.8.1.10). Genes: thiG (Mycch_0482, I4BDE5)
  [ThiS sulfur-carrier protein]-C-terminal-Gly-aminoethanethioate + 2-iminoacetate + 1-deoxy-D-xylulose 5-phosphate = [ThiS sulfur-carrier protein]-C-terminal Gly-Gly + 2-[(2R,5Z)-2-carboxy-4-methylthiazol-5(2H)-ylidene]ethyl phosphate + 2 H2O + H(+) [RHEA:26297]

Pathway: thiamine diphosphate biosynthesis (cofactor biosynthesis) in Mycolicibacterium chubuense NBB4.
